Tricarboxylic acid cycle in Epidermidibacterium keratini

Class: Carbohydrate metabolism. Proteins placed by automatic annotation (unreviewed entries).

Sub-pathway: (S)-malate from fumarate
Step 1 of 1: fumarate hydratase (EC 4.2.1.2). Genes: fumC (EK0264_08510, A0A7L4YMK7)
  (S)-malate = fumarate + H2O [RHEA:12460]

Sub-pathway: isocitrate from oxaloacetate
Step 1 of 2: citrate synthase (unknown stereospecificity) (EC 2.3.3.16); citrate (Si)-synthase (EC 2.3.3.1). Genes: EK0264_16045 (A0A7L4YQY5), EK0264_14985 (A0A7L4YRC6)
  oxaloacetate + acetyl-CoA + H2O = citrate + CoA + H(+) [RHEA:16845]
Step 2 of 2: aconitate hydratase (EC 4.2.1.3). Genes: acnA (EK0264_18710, A0A7L4YS67)
  citrate = D-threo-isocitrate [RHEA:10336]

Sub-pathway: succinyl-CoA from 2-oxoglutarate (dehydrogenase route)
Step 1 of 1: dihydrolipoyllysine-residue succinyltransferase (EC 2.3.1.61); oxoglutarate dehydrogenase (succinyl-transferring) (EC 1.2.4.2). Genes: EK0264_16200 (A0A7L4YRK4)
  N(6)-[(R)-dihydrolipoyl]-L-lysyl-[protein] + succinyl-CoA = N(6)-[(R)-S(8)-succinyldihydrolipoyl]-L-lysyl-[protein] + CoA [RHEA:15213]
  N(6)-[(R)-lipoyl]-L-lysyl-[protein] + 2-oxoglutarate + H(+) = N(6)-[(R)-S(8)-succinyldihydrolipoyl]-L-lysyl-[protein] + CO2 [RHEA:12188]

Sub-pathway: succinate from succinyl-CoA (ligase route)
Step 1 of 1: succinate--CoA ligase (ADP-forming) (EC 6.2.1.5); succinate--CoA ligase (GDP-forming) (EC 6.2.1.4). Genes: sucD (EK0264_14915, A0A7L4YQA7), sucC (EK0264_14910, A0A7L4YQP1)
  succinate + ATP + CoA = succinyl-CoA + ADP + phosphate [RHEA:17661]
  GTP + succinate + CoA = succinyl-CoA + GDP + phosphate [RHEA:22120]

Not placed at a step:
Other members. Genes: EK0264_16040 (A0A7L4YRA3)
